EMBL GEMs Halanaerobium hydrogeniformans: Citric Acid Cycle
Organism: Halanaerobium hydrogeniformans
8 reactions and 8 genes.
The model file names no subsystems; reactions are grouped by the subsystem or pathway that their identifiers have in BiGG, VMH, KEGG or MetaCyc, so a group may be only a fragment of its pathway.

1. Oxoglutarate dehydrogenase (dihydrolipoamide S-succinyltransferase), EC 2.3.1.61
   CoA + S Succinyldihydrolipoamide -> Succinyl-CoA + Dihydrolipoamide  (cytosol)
   Genes: WP_013404761.1

2. Succinyl-CoA synthetase (ADP-forming), EC 6.2.1.5
   ATP + CoA + Succinate <-> ADP + Phosphate + Succinyl-CoA  (cytosol)
   Genes: WP_013404771.1 and WP_013404772.1

3. Fumarase, EC 4.2.1.2
   Fumarate + H2O <-> L-Malate  (cytosol)
   Genes: WP_013405290.1

4. Malate dehydrogenase, EC 1.1.1.37
   L-Malate + NAD+ <-> H+ + NADH + Oxaloacetate  (cytosol)
   Genes: WP_013405796.1 or WP_013405999.1

5. Citrate synthase, EC 2.3.3.3
   Acetyl-CoA + H2O + Oxaloacetate -> Citrate + CoA + H+  (cytosol)
   Genes: WP_013405712.1

6. Aconitase, EC 4.2.1.3
   Citrate <-> Isocitrate  (cytosol)
   Genes: WP_013406530.1

7. Aconitase (half-reaction B, Isocitrate hydro-lyase), EC 4.2.1.3
   Cis-Aconitate + H2O <-> Isocitrate  (cytosol)
   Genes: WP_013406530.1

8. Aconitase (half-reaction A, Citrate hydro-lyase), EC 4.2.1.3
   Citrate <-> Cis-Aconitate + H2O  (cytosol)
   Genes: WP_013406530.1